phosphatidylglycerol biosynthesis I (plastidic)

Organism: Oryza rufipogon
Source: OrufipogonCyc enzyme list, placed on PMN pathways by enzyme name (computationally predicted pathway/genome database)

Identifier: PWY4FS-7
Pathway class: Phosphatidylglycerol Biosynthesis
Sub-pathways: CDP-diacylglycerol biosynthesis II
Evidence in the reference record: computational

Summary (from the reference record of this pathway):
This pathway occurs in the plastid. Plastid envelop and thylakoid membranes are predominated by glycolipids. Phosphatidylglycerol is the the only phospholipid found in chloroplast thylakoids, and is critical for the structural and functional integrity of the thylakoid membranes. In this pathway, phosphatidylglycerol is assembled de novo from the newly synthesized fatty acids (acyl-ACPs) within the plastid. It is also referred as the prokaryotic pathway. In Arabidopsis, this pathway accounts for about 85% of phosphatidylglycerol in the plastid.

Reaction steps:
[CDP-diacylglycerol biosynthesis II]
1. glycerone phosphate + NAD(P)H + H+ => sn-glycerol 3-phosphate + NAD(P)+ (EC 1.1.1.94; GLYC3PDEHYDROGBIOSYN-RXN)
   no enzyme is linked to this step in the database
2. an acyl-[acyl-carrier protein] + sn-glycerol 3-phosphate => a 2-lysophosphatidate + a soluble [acyl-carrier protein] (EC 2.3.1.15; RXN-10462)
   enzyme: acyl-acp:sn-glycerol-3-phosphate 1-O-acyltransferase, encoded by ORUFI03G41670, ORUFI02G15620, ORUFI10G10310, ORUFI10G19610, ORUFI10G20910, ORUFI01G10440, ORUFI11G24440, ORUFI01G13510, ORUFI01G15240, ORUFI04G28980, ORUFI03G04690, ORUFI12G17660, ORUFI01G26420, ORUFI07G17660, ORUFI03G13960, ORUFI05G10710, ORUFI05G12430, ORUFI07G26260, ORUFI01G41030, ORUFI05G19710, ORUFI05G20320, ORUFI08G02220, ORUFI03G30740, ORUFI02G01090, ORUFI03G34670
3. a 2-lysophosphatidate + an acyl-[acyl-carrier protein] => a phosphatidate + a soluble [acyl-carrier protein] (EC 2.3.1.51; 1-ACYLGLYCEROL-3-P-ACYLTRANSFER-RXN)
   no enzyme is linked to this step in the database
4. CTP + a phosphatidate + H+ => a CDP-diacylglycerol + diphosphate (EC 2.7.7.41; CDPDIGLYSYN-RXN)
   enzyme: CTP:phosphatidate cytidyltransferase, encoded by ORUFI10G06200, ORUFI11G17770, ORUFI01G34730, ORUFI02G02140
5. a CDP-diacylglycerol + sn-glycerol 3-phosphate => CMP + a phosphatidylglycerophosphate + H+ (EC 2.7.8.5; PHOSPHAGLYPSYN-RXN)
   enzyme: phosphatidylglycerophosphate synthase, encoded by ORUFI01G36820
6. a phosphatidylglycerophosphate + H2O => a phosphatidylglycerol + phosphate (EC 3.1.3.27; PGPPHOSPHA-RXN)
   enzyme: phosphatidylglycerophosphatase, encoded by ORUFI01G37100

Genes (31): ORUFI03G41670, ORUFI02G15620, ORUFI10G10310, ORUFI10G19610, ORUFI10G20910, ORUFI01G10440, ORUFI11G24440, ORUFI01G13510, ORUFI01G15240, ORUFI04G28980, ORUFI03G04690, ORUFI12G17660, ORUFI01G26420, ORUFI07G17660, ORUFI03G13960, ORUFI05G10710, ORUFI05G12430, ORUFI07G26260, ORUFI01G41030, ORUFI05G19710, ORUFI05G20320, ORUFI08G02220, ORUFI03G30740, ORUFI02G01090, ORUFI03G34670, ORUFI10G06200, ORUFI11G17770, ORUFI01G34730, ORUFI02G02140, ORUFI01G36820, ORUFI01G37100
